Organism: Salinimonas iocasae. Proteins placed by automatic annotation (unreviewed entries).

Sub-pathway: 7,8-dihydroneopterin triphosphate from GTP
Step 1 of 1: GTP cyclohydrolase I (EC 3.5.4.16). Genes: folE (FBQ74_01760, A0A5B7YCF5)
  GTP + H2O = 7,8-dihydroneopterin 3'-triphosphate + formate + H(+) [RHEA:17473]

Pathway: 7,8-dihydroneopterin triphosphate biosynthesis (cofactor biosynthesis) in Salinimonas iocasae.
